Protein homeostasis > proteolysis > metallopeptidase activities > aminopeptidase activities > M24-class methionyl aminopeptidase (MAP2)
Populus trichocarpa, MapMan bin assignment (PLAZA 5.0)

Identifier: 19.4.5.6.2
Parent bin: Protein homeostasis > proteolysis > metallopeptidase activities > aminopeptidase activities

Genes assigned to this bin (2):
- LOC18106609 (methionine aminopeptidase 2B)
- LOC7493570 (methionine aminopeptidase 2B)
